Carbohydrate metabolism > starch metabolism > granule initiation > initiation factor (PTST2)
Actinidia chinensis, MapMan bin assignment (PLAZA 5.0)

Identifier: 3.2.1.1
Parent bin: Carbohydrate metabolism > starch metabolism > granule initiation

Genes assigned to this bin (1):
- Actinidia19854
